A KEGG organism pathway
Organism: Pendulispora rubella (Prokaryotes > Bacteria > Myxococcota > Pendulispora)
Genes are placed on KEGG's reference pathway by orthology. The organism may not use every step.

[Reactions]
  OPC8-CoA => trans-2-Enoyl-OPC8-CoA. OPC8-CoA + FAD <=> trans-2-Enoyl-OPC8-CoA + FADH2 (R07888, EC 1.3.3.6). Catalysed by acyl-CoA oxidase: LVJ94_32315.
  3-Oxo-OPC8-CoA => OPC6-CoA. OPC6-CoA + Acetyl-CoA <=> CoA + 3-Oxo-OPC8-CoA (R07891, EC 2.3.1.16). Catalysed by acetyl-CoA acyltransferase: LVJ94_10315, LVJ94_15760, LVJ94_25505, fadI (LVJ94_45780).
  OPC6-CoA => trans-2-Enoyl-OPC6-CoA. OPC6-CoA + FAD <=> trans-2-Enoyl-OPC6-CoA + FADH2 (R07892, EC 1.3.3.6). Catalysed by acyl-CoA oxidase: LVJ94_32315.
  3-Oxo-OPC6-CoA => OPC4-CoA. OPC4-CoA + Acetyl-CoA <=> CoA + 3-Oxo-OPC6-CoA (R07895, EC 2.3.1.16). Catalysed by acetyl-CoA acyltransferase: LVJ94_10315, LVJ94_15760, LVJ94_25505, fadI.
  OPC4-CoA => trans-2-Enoyl-OPC4-CoA. OPC4-CoA + FAD <=> trans-2-Enoyl-OPC4-CoA + FADH2 (R07896, EC 1.3.3.6). Catalysed by acyl-CoA oxidase: LVJ94_32315.
  3-Oxo-OPC4-CoA => (+)-7-Isojasmonic acid CoA. (+)-7-Isojasmonic acid CoA + Acetyl-CoA <=> CoA + 3-Oxo-OPC4-CoA (R07899, EC 2.3.1.16). Catalysed by acetyl-CoA acyltransferase: LVJ94_10315, LVJ94_15760, LVJ94_25505, fadI.

Name of this pathway: alpha-Linolenic acid metabolism - Pendulispora rubella
KEGG pathway prue00592
Class: Metabolism > Lipid metabolism
